A KEGG organism pathway
Organism: Microbacterium protaetiae (Prokaryotes > Bacteria > Actinomycetota > Microbacterium)
Derived from the reference map by orthology, which does not show that the pathway is active here.

Reactions
L-Tyrosine <=> 3-(4-Hydroxyphenyl)pyruvate. L-Tyrosine + 2-Oxoglutarate <=> 3-(4-Hydroxyphenyl)pyruvate + L-Glutamate (R00734, EC 2.6.1.1, 2.6.1.9). Catalysed by aspartate aminotransferase: ET475_11230; histidinol-phosphate aminotransferase: ET475_05545, ET475_13025.
Prephenate => 3-(4-Hydroxyphenyl)pyruvate. Prephenate + NAD+ <=> 3-(4-Hydroxyphenyl)pyruvate + CO2 + NADH + H+ (R01728, EC 1.3.1.12). Catalysed by prephenate dehydrogenase: ET475_13255.

Compounds on the reference map, across all species
L-Tyrosine; L-Proline; Prephenate; 3-(4-Hydroxyphenyl)pyruvate; Coumermycin A1; Novobiocin; Clorobiocin; 3-Dimethylallyl-4-hydroxyphenylpyruvate; 3-Dimethylallyl-4-hydroxymandelic acid; 3-Dimethylallyl-4-hydroxybenzoate; 3-Dimethylallyl-4-hydroxybenzaldehyde; 3-Dimethylallyl-beta-hydroxy-L-tyrosyl-[pcp]; L-Tyrosyl-[pcp]; beta-Hydroxy-L-tyrosyl-[pcp]; beta-Keto-L-tyrosyl-[pcp]; 2-Hydroxy-beta-keto-L-tyrosyl-[pcp]; 3-Amino-4,7-dihydroxycoumarin; 3-Amino-4,7-dihydroxy-8-chlorocoumarin; L-Prolyl-[pcp]; Chlorobiocic acid; Novclobiocin 105; Novclobiocin 104; Novobiocic acid; Demethyldecarbamoylnovobiocin; Decarbamoylnovobiocin; 3-Methylpyrrole-2,4-dicarboxylic acid; Coumermic acid; Coumermycin D; dTDP-5-dimethyl-L-lyxose; Pyrrole-2-carbonyl-[pcp]; 8-Demethylnovobiocic acid; 5-[[(4,7-Dihydroxy-2-oxo-2H-1-benzopyran-3-yl)amino]carbonyl]-4-methyl-1H-pyrrole-3-carboxylate

This pathway is Novobiocin biosynthesis - Microbacterium protaetiae.
KEGG pathway mprt00401
Class: Metabolism > Biosynthesis of other secondary metabolites

Related pathways
Arginine and proline metabolism; Phenylalanine, tyrosine and tryptophan biosynthesis; Polyketide sugar unit biosynthesis
